Organism: Eucalyptus grandis
Source: MapMan bin assignment (PLAZA 5.0)

Genes assigned to this bin (7):
- Eucgr.G00381
- LOC104422054 (phosphatidylinositol 4-kinase gamma 7)
- LOC104424503 (phosphatidylinositol 4-kinase gamma 3)
- LOC104425400 (phosphatidylinositol 4-kinase gamma 8)
- LOC104441665 (phosphatidylinositol 4-kinase gamma 4)
- LOC104442181 (phosphatidylinositol 4-kinase gamma 4)
- LOC104453869 (phosphatidylinositol 4-kinase gamma 7)

MapMan bin: Multi-process regulation > phosphatidylinositol and inositol phosphate system > biosynthesis > phosphatidylinositol kinase activities > phosphatidylinositol 4-kinase activities > phosphatidylinositol 4-kinase (PI4K-gamma)
Identifier: 27.5.1.4.2.3
Parent bin: Multi-process regulation > phosphatidylinositol and inositol phosphate system > biosynthesis > phosphatidylinositol kinase activities > phosphatidylinositol 4-kinase activities
